One subsystem of AGORA2 Bacillus kwashiorkori SIT6, a genome-scale metabolic model of Bacillus kwashiorkori SIT6, version 2.01: 6 reactions and 9 genes.

reaction | equation | compartment | EC | gene rule | PMID
D-Fructose 1-Phosphate D-Glyceraldehyde-3-Phosphate-Lyase | D-Fructose 1-phosphate <=> Dihydroxyacetone phosphate + D-Glyceraldehyde | cytosol | 4.1.2.13 | BN1242_RS03795 | -
Hexokinase (D-Mannose:ATP) | ATP + D-Mannose => ADP + H+ + D-Mannose 6-phosphate | cytosol | 2.7.1.1, 2.7.1.7 | - | -
Mannose-6-Phosphate Isomerase | D-Mannose 6-phosphate <=> D-Fructose 6-phosphate | cytosol | 5.3.1.8 | BN1242_RS08045 or BN1242_RS07275 | -
Alpha-galactosidase (EC 3.2.1.22) | H2O + mannotriose (beta-1,4) <=> D-Galactose + Melibiose | cytosol | 3.2.1.22 | BN1242_RS05505 or BN1242_RS06590 | -
D-mannitol dehydrogenase | D-Mannitol + NAD+ <=> D-Fructose + H+ + NADH | cytosol | 1.1.1.67, 1.1.1.11 | - | -
Hexokinase (D-Fructose:ATP) | ATP + D-Fructose => ADP + D-Fructose 6-phosphate + H+ | cytosol | 2.7.1.1, 2.7.1.4 | BN1242_RS07680 or BN1242_RS06635 or BN1242_RS05675 or BN1242_RS08050 | -

Genes: BN1242_RS03795, BN1242_RS07680, BN1242_RS06635, BN1242_RS05675, BN1242_RS08050, BN1242_RS08045, BN1242_RS07275, BN1242_RS05505, BN1242_RS06590

Subsystem: Fructose and mannose metabolism